# Protein homeostasis > protein quality control > smallHsp holdase chaperone activities > class-C-VI protein

Organism: Chenopodium quinoa
Source: MapMan bin assignment (PLAZA 5.0)

Genes assigned to this bin (2):
- AUR62015633
- LOC110693142 (21.7 kDa class VI heat shock protein-like)

Identifier: 19.1.8.6
Parent bin: Protein homeostasis > protein quality control > smallHsp holdase chaperone activities
